GMP biosynthesis in Nitrosopumilus zosterae

Class: Purine metabolism. Proteins placed by automatic annotation (unreviewed entries).

Sub-pathway: GMP from XMP (L-Gln route)
Step 1 of 1: GMP synthase (glutamine-hydrolyzing) (EC 6.3.5.2). Genes: guaA (NZNM25_15680, A0A2S2KT94)
  XMP + L-glutamine + ATP + H2O = GMP + L-glutamate + AMP + diphosphate + 2 H(+) [RHEA:11680]
